MapMan bin: Chromatin organisation > post-translational histone modification > histone lysine methylation > COMPASS histone trimethylation complex > component ASH2
Species: Acer truncatum
Database: MapMan bin assignment (PLAZA 5.0)
Identifier: 12.3.3.1.1
Parent bin: Chromatin organisation > post-translational histone modification > histone lysine methylation > COMPASS histone trimethylation complex

Genes assigned to this bin (1):
- Atru.chr3.2667
